A KEGG organism pathway
Organism: Vibrio alginolyticus (Prokaryotes > Bacteria > other Gammaproteobacteria > Vibrio)
Derived from the reference map by orthology, which does not show that the pathway is active here.

Reactions:
3-Hydroxy-3-(4-methylpent-3-en-1-yl)glutaryl-CoA => 7-Methyl-3-oxo-6-octenoyl-CoA. 3-Hydroxy-3-(4-methylpent-3-en-1-yl)glutaryl-CoA <=> 7-Methyl-3-oxo-6-octenoyl-CoA + Acetate (R08090, EC 4.1.3.4). Catalysed by hydroxymethylglutaryl-CoA lyase: N646_4046, N646_4516.
7-Methyl-3-oxo-6-octenoyl-CoA => 5-Methylhex-4-enoyl-CoA. 7-Methyl-3-oxo-6-octenoyl-CoA + CoA <=> 5-Methylhex-4-enoyl-CoA + Acetyl-CoA (R08091, EC 2.3.1.16). Catalysed by acetyl-CoA acyltransferase: N646_1311, N646_2209.
(2E)-5-Methylhexa-2,4-dienoyl-CoA => 3-Hydroxy-5-methylhex-4-enoyl-CoA. (2E)-5-Methylhexa-2,4-dienoyl-CoA + H2O <=> 3-Hydroxy-5-methylhex-4-enoyl-CoA (R08093, EC 4.2.1.17). Catalysed by 3-hydroxyacyl-CoA dehydrogenase / enoyl-CoA hydratase / 3-hydroxybutyryl-CoA epimerase: N646_1310; 3-hydroxyacyl-CoA dehydrogenase / enoyl-CoA hydratase / 3-hydroxybutyryl-CoA epimerase / enoyl-CoA isomerase: N646_2210.
3-Hydroxy-5-methylhex-4-enoyl-CoA => 5-Methyl-3-oxo-4-hexenoyl-CoA. 3-Hydroxy-5-methylhex-4-enoyl-CoA + NAD+ <=> 5-Methyl-3-oxo-4-hexenoyl-CoA + NADH + H+ (R08094, EC 1.1.1.35). Catalysed by 3-hydroxyacyl-CoA dehydrogenase / enoyl-CoA hydratase / 3-hydroxybutyryl-CoA epimerase: N646_1310; 3-hydroxyacyl-CoA dehydrogenase / enoyl-CoA hydratase / 3-hydroxybutyryl-CoA epimerase / enoyl-CoA isomerase: N646_2210.
5-Methyl-3-oxo-4-hexenoyl-CoA => 3-Methylcrotonyl-CoA. 5-Methyl-3-oxo-4-hexenoyl-CoA + CoA <=> 3-Methylcrotonyl-CoA + Acetyl-CoA (R08095, EC 2.3.1.16). Catalysed by acetyl-CoA acyltransferase: N646_1311, N646_2209.
cis-2-Methyl-5-isopropylhexa-2,5-dienoyl-CoA => 3-Hydroxy-2,6-dimethyl-5-methylene-heptanoyl-CoA. cis-2-Methyl-5-isopropylhexa-2,5-dienoyl-CoA + H2O <=> 3-Hydroxy-2,6-dimethyl-5-methylene-heptanoyl-CoA (R06411, EC 4.2.1.17). Catalysed by 3-hydroxyacyl-CoA dehydrogenase / enoyl-CoA hydratase / 3-hydroxybutyryl-CoA epimerase: N646_1310; 3-hydroxyacyl-CoA dehydrogenase / enoyl-CoA hydratase / 3-hydroxybutyryl-CoA epimerase / enoyl-CoA isomerase: N646_2210.
trans-2-Methyl-5-isopropylhexa-2,5-dienoyl-CoA => 3-Hydroxy-2,6-dimethyl-5-methylene-heptanoyl-CoA. trans-2-Methyl-5-isopropylhexa-2,5-dienoyl-CoA + H2O <=> 3-Hydroxy-2,6-dimethyl-5-methylene-heptanoyl-CoA (R06412, EC 4.2.1.17). Catalysed by 3-hydroxyacyl-CoA dehydrogenase / enoyl-CoA hydratase / 3-hydroxybutyryl-CoA epimerase: N646_1310; 3-hydroxyacyl-CoA dehydrogenase / enoyl-CoA hydratase / 3-hydroxybutyryl-CoA epimerase / enoyl-CoA isomerase: N646_2210.

This pathway is Pinene, camphor and geraniol degradation - Vibrio alginolyticus.
KEGG pathway vag00907
Class: Metabolism > Metabolism of terpenoids and polyketides
